Organism: Tissierella pigra. Proteins placed by automatic annotation (unreviewed entries).

Sub-pathway: S-adenosylmethioninamine from S-adenosyl-L-methionine
Step 1 of 1: adenosylmethionine decarboxylase (EC 4.1.1.50). Genes: speH (FYJ83_07405, A0A6N7XZS3)
  S-adenosyl-L-methionine + H(+) = S-adenosyl 3-(methylsulfanyl)propylamine + CO2 [RHEA:15981]

Pathway: S-adenosylmethioninamine biosynthesis (amine and polyamine biosynthesis) in Tissierella pigra.
